Pathway: Glycosaminoglycan degradation - Venturia canescens
KEGG pathway vcan00531
Organism: Venturia canescens (Eukaryotes > Animals > Insects > Hymenoptera)
Projected from a reference pathway through KEGG orthologs, so not all of it need apply to this organism.
Class: Metabolism > Glycan biosynthesis and metabolism

Heparan sulfate degradation (module M00078, partly present):
1. Heparan sulfate <=> (GlcA)2 (GlcN)1 (GlcNAc)1 (LIdoA)1 (S)4. Heparan sulfate + H2O <=> Heparan sulfate + G13034 (R07811, EC 3.2.1.166). Catalysed by heparanase: 122405882.
2. (GlcA)2 (GlcN)1 (GlcNAc)1 (LIdoA)1 (S)4 => (GlcA)2 (GlcN)1 (GlcNAc)1 (LIdoA)1 (S)3. G13034 + H2O <=> G13035 + Sulfate (R07812, EC 3.1.6.13). Catalysed by iduronate 2-sulfatase: Ids (122405897).
3. (GlcA)2 (GlcN)1 (GlcNAc)1 (LIdoA)1 (S)3 => (GlcA)2 (GlcN)1 (GlcNAc)1 (S)3. Reaction R07813. No gene is listed for this step.
4. (GlcA)2 (GlcN)1 (GlcNAc)1 (S)3 => (GlcA)2 (GlcN)1 (GlcNAc)1 (S)2. G13036 + H2O <=> G13037 + Sulfate (R07814, EC 3.10.1.1). Catalysed by N-sulfoglucosamine sulfohydrolase: Sgsh (122414055).
5. (GlcA)2 (GlcN)1 (GlcNAc)1 (S)2 => (GlcA)2 (GlcNAc)2 (S)2. Acetyl-CoA + G13037 <=> CoA + G13038 (R07815, EC 2.3.1.78). Catalysed by heparan-alpha-glucosaminide N-acetyltransferase: 122410287, 122411648.
6. (GlcA)2 (GlcNAc)2 (S)2 => (GlcA)2 (GlcNAc)1 (S)2. G13038 + H2O <=> G13039 + N-Acetyl-D-glucosamine (R07816, EC 3.2.1.50). Catalysed by alpha-N-acetylglucosaminidase: Naglu (122418857).
7. (GlcA)2 (GlcNAc)1 (S)2 => (GlcA)2 (GlcNAc)1 (S)1. Reaction R07817. No gene is listed for this step.
8. (GlcA)2 (GlcNAc)1 (S)1 => (GlcA)1 (GlcNAc)1 (S)1. G13040 + H2O <=> G09660 + D-Glucuronate (R07818, EC 3.2.1.31). Catalysed by beta-glucuronidase: 122414719.
9. (GlcA)1 (GlcNAc)1 (S)1 => (GlcA)1 (GlcNAc)1. G09660 + H2O <=> G02632 + Sulfate (R07819, EC 3.1.6.14). Catalysed by N-acetylglucosamine-6-sulfatase: 122411977.

Keratan sulfate degradation (module M00079, partly present):
1. Keratan sulfate => (Gal)2 (GlcNAc)2 (S)3. Reaction R07805. No gene is listed for this step.
2. (Gal)2 (GlcNAc)2 (S)3 => (Gal)2 (GlcNAc)2 (S)2. Reaction R07806. No gene is listed for this step.
3. (Gal)2 (GlcNAc)2 (S)2 => (Gal)1 (GlcNAc)2 (S)2. G01977 + H2O <=> G13073 + D-Galactose (R07807, EC 3.2.1.23). Catalysed by beta-galactosidase: Ect3 (122410563).
4. (Gal)1 (GlcNAc)2 (S)2 => (Gal)1 (GlcNAc)2 (S)1. G13073 + H2O <=> G13074 + Sulfate (R07808, EC 3.1.6.14). Catalysed by N-acetylglucosamine-6-sulfatase: 122411977.
5. (Gal)1 (GlcNAc)2 (S)1 => (Gal)1 (GlcNAc)1 (S)1. G13074 + H2O <=> G01391 + N-Acetyl-D-glucosamine (R07809, EC 3.2.1.52). Catalysed by hexosaminidase: Hexo2 (122414125), 122416105, Hexo1 (122417801).
  Alternative to steps 4-5: (Gal)1 (GlcNAc)2 (S)2 => (Gal)1 (GlcNAc)1 (S)1. G13073 + H2O <=> G01391 + N-Acetyl-D-glucosamine 6-sulfate (R07810, EC 3.2.1.52). Catalysed by hexosaminidase: Hexo2, 122416105, Hexo1.

Dermatan sulfate degradation (module M00076, partly present):
1. Dermatan sulfate => (GalNAc)2 (GlcA)1 (LIdoA)1 (S)3. Reaction R07820. No gene is listed for this step.
2. (GalNAc)2 (GlcA)1 (LIdoA)1 (S)3 => (GalNAc)2 (GlcA)1 (LIdoA)1 (S)2. G13041 + H2O <=> G13042 + Sulfate (R07821, EC 3.1.6.13). Catalysed by iduronate 2-sulfatase: Ids.
3. (GalNAc)2 (GlcA)1 (LIdoA)1 (S)2 => (GalNAc)2 (GlcA)1 (S)2. Reaction R07822. No gene is listed for this step.
4. (GalNAc)2 (GlcA)1 (S)2 => (GalNAc)2 (GlcA)1 (S)1. G12336 + H2O <=> G13043 + Sulfate (R07823, EC 3.1.6.12). Catalysed by arylsulfatase B: 122405771, 122410757, 122410758, 122416965.
5. (GalNAc)2 (GlcA)1 (S)1 => DWA-2. G13043 + H2O <=> DWA-2 + N-Acetylgalactosamine (R07824, EC 3.2.1.35). Catalysed by hyaluronoglucosaminidase: 122414015.

Further reactions:
  (GalNAc)2 (GlcA)1 (S)2 => DWA-2. G12336 + H2O <=> DWA-2 + N-Acetylgalactosamine 4-sulfate (R07825, EC 3.2.1.35). Catalysed by hyaluronoglucosaminidase: 122414015.
  Hyaluronic acid => (GlcA)2 (GlcNAc)2. Hyaluronic acid + H2O <=> Hyaluronic acid + G00526 (R10905, EC 3.2.1.35). Catalysed by hyaluronoglucosaminidase: 122414015.
  (GlcA)2 (GlcNAc)2 => (GlcA)1 (GlcNAc)2. G00526 + H2O <=> G00711 + D-Glucuronate (R10830, EC 3.2.1.31). Catalysed by beta-glucuronidase: 122414719.
